RNA processing > pre-mRNA splicing > spliceosome assembly and disassembly > RNA helicase activities > RNA helicase (Sub2)
Solanum tuberosum, MapMan bin assignment (PLAZA 5.0)

Identifier: 16.2.7.1.1
Parent bin: RNA processing > pre-mRNA splicing > spliceosome assembly and disassembly > RNA helicase activities

Genes assigned to this bin (2):
- LOC102587835 (DEAD-box ATP-dependent RNA helicase 56)
- LOC102589835 (DEAD-box ATP-dependent RNA helicase 56)
